# Circadian rhythm - fly - Vanessa cardui (painted lady)
KEGG pathway vcd04711
Organism: Vanessa cardui (painted lady) (Eukaryotes > Animals > Insects > Lepidoptera)
Projected from a reference pathway through KEGG orthologs, so not all of it need apply to this organism.
Class: Organismal Systems > Environmental adaptation

Circadian rhythm is an internal biological clock, which enables to sustain an approximately 24-hour rhythm in the absence of environmental cues. In the fruit fly Drosophila melanogaster, seven genes that contribute to the central clock function are known: period (per), timeless (tim), Clock (Clk), cycle (cyc), vrille (vri), double-time (dbt), and shaggy (sgg). The core of the circadian clock consists of molecular feedback loops where per and tim gene products (PER and TIM proteins) eventually turn off their own transcription. The CLK/CYC heterodimer activates transcription of per and tim genes, while the PER and TIM repressor proteins accumulate in the cytoplasm. After nuclear entry of PER and TIM, transcription is inhibited by direct binding of the PER/TIM heterodimer to the CLK/CYC heterodimer. This shutoff lasts until the PER and TIM proteins are degraded allowing a new round of transcription to occur.

## Interactions and regulation (reference wiring, genes placed by orthology)
  sgg phosphorylates tim.
  tim activates the complex of tim + dco.
  The complex of tim + dco changes state to the complex of dco + tim.
  The complex of dco + tim changes state to dco.
  dco inhibits the complex of cyc + Clk.
  The complex of cyc + Clk induces expression of cwo, vri, Pdp1 and tim.
  Pdp1 induces expression of Clk and cyc.
  vri represses expression of Clk and cyc.

## Genes
  dco (124529703): casein kinase I isoform X1 [K08960; EC 2.7.11.1]
  Lsm12a (124542187): protein LSM12 homolog [K23643]
  tim (124531451): protein timeless [K12074]
  Clk (124542890): circadian locomoter output cycles protein kaput isoform X1 [K02223; EC 2.3.1.48]
  cyc (124543330): protein cycle isoform X1 [K02296]
  cwo (124530209): transcription factor cwo isoform X1 [K27237]
  vri (124540431): nuclear factor interleukin-3-regulated protein [K12114]
  Pdp1 (124543299): hepatic leukemia factor isoform X1 [K09057]
  sgg (124535828): glycogen synthase kinase-3 beta isoform X1 [K03083; EC 2.7.11.26]
